Protein modification > lipidation > glycophosphatidylinositol (GPI) anchor addition > GPI pre-assembly > mannosyltransferase-I complex
Brassica napus, MapMan bin assignment (PLAZA 5.0)

Identifier: 18.3.4.1.3
Parent bin: Protein modification > lipidation > glycophosphatidylinositol (GPI) anchor addition > GPI pre-assembly
Child terms with annotated genes: Protein modification > lipidation > glycophosphatidylinositol (GPI) anchor addition > GPI pre-assembly > mannosyltransferase-I complex > alpha-1,4-mannosyltransferase component PIG-M (3); Protein modification > lipidation > glycophosphatidylinositol (GPI) anchor addition > GPI pre-assembly > mannosyltransferase-I complex > stabilizing component PIG-X (3)

Protein modification > lipidation > glycophosphatidylinositol (GPI) anchor addition > GPI pre-assembly > mannosyltransferase-I complex > alpha-1,4-mannosyltransferase component PIG-M (3):
- BNapus_Darmor_BZH_scaffold_38p00840
- C02p10690
- C08p43090

Protein modification > lipidation > glycophosphatidylinositol (GPI) anchor addition > GPI pre-assembly > mannosyltransferase-I complex > stabilizing component PIG-X (3):
- A06p45570
- C02p48000
- C07p30210
